Ectoine biosynthesis in Amycolatopsis acidiphila

Class: Amine and polyamine biosynthesis. Proteins placed by automatic annotation (unreviewed entries).

Sub-pathway: L-ectoine from L-aspartate 4-semialdehyde
Step 1 of 3: diaminobutyrate--2-oxoglutarate transaminase (EC 2.6.1.76). Genes: ectB (FNH06_27325, A0A558A2R0)
  L-2,4-diaminobutanoate + 2-oxoglutarate = L-aspartate 4-semialdehyde + L-glutamate [RHEA:11160]
Step 2 of 3: diaminobutyrate acetyltransferase (EC 2.3.1.178). Genes: ectA (FNH06_27320, A0A558A2T8)
  L-2,4-diaminobutanoate + acetyl-CoA = (2S)-4-acetamido-2-aminobutanoate + CoA + H(+) [RHEA:16901]
Step 3 of 3: ectoine synthase (EC 4.2.1.108). Genes: ectC (FNH06_27330, A0A558A2Q9)
  (2S)-4-acetamido-2-aminobutanoate = L-ectoine + H2O [RHEA:17281]
